A KEGG organism pathway
Organism: Jeotgalicoccus sp. ATCC 8456 (Prokaryotes > Bacteria > Bacilli > Jeotgalicoccus)
The steps and any description are KEGG's general ones. This genome's genes are matched to them by orthology.

## Genes
* JEM45_05260: undecaprenyl/decaprenyl-phosphate alpha-N-acetylglucosaminyl 1-phosphate transferase [K02851; EC 2.7.8.33, 2.7.8.35]

This pathway is O-Antigen repeat unit biosynthesis - Jeotgalicoccus sp. ATCC 8456.
KEGG pathway jea00542
Class: Metabolism > Glycan biosynthesis and metabolism
